Guanine degradation in Caballeronia mineralivorans PML1(12)

Class: Purine metabolism. Proteins placed by automatic annotation (unreviewed entries).

Sub-pathway: xanthine from guanine
Step 1 of 1: guanine deaminase (EC 3.5.4.3). Genes: EOS_31735 (A0A0J1CND7)
  guanine + H2O + H(+) = xanthine + NH4(+) [RHEA:14665]
